Phenylacetate degradation in Serinicoccus hydrothermalis

Class: Aromatic compound metabolism. Proteins placed by automatic annotation (unreviewed entries).

Member: phenylacetate--CoA ligase (EC 6.2.1.30). Genes: SGUI_1632 (A0A1B1NC72)
  2-phenylacetate + ATP + CoA = phenylacetyl-CoA + AMP + diphosphate [RHEA:20956]
